cyanide degradation

Organism: Panicum virgatum
Source: SwitchgrassCyc enzyme list, placed on PMN pathways by enzyme name (computationally predicted pathway/genome database)

Steps:
1. L-cysteine + hydrogen cyanide => hydrogen sulfide + 3-cyano-L-alanine + H+ (EC 4.4.1.9; L-3-CYANOALANINE-SYNTHASE-RXN)
   enzyme: beta-cyanoalanine synthase, encoded by Pavir.7KG095500, Pavir.7NG097619, Pavir.7NG059100

Genes (3): Pavir.7KG095500, Pavir.7NG097619, Pavir.7NG059100

Identifier: P401-PWY
Pathway class: Degradation/Utilization/Assimilation - Other
Linked pathways: 3-cyano-L-alanine -> cyanide detoxification I; hydrogen cyanide -> ethylene biosynthesis I (plants)
Evidence in the reference record: experimental
References: PMID 10889265, 16593463, 5784950

Summary (from the reference record of this pathway):
General background: Cyanide is a byproduct of the biosynthesis of the plant hormone ethylene. The oxidation of the immediate precursor of ethylene, i.e. 1-aminocyclopropane-1-carboxylic acid produces cyanide which is converted to β-cyanoalanine [PMID 16593463] which is channeled towards asparagine biosynthesis (see cyanide detoxification I). β-cyanoalanine has also been found to be an effective defense molecule against a variety of predators [PMID 5784950]. About the pathway: Because of the catalytic activity of β-cyanoalanine synthase cyanide does not accumulate in plants but is metabolized and directed towards the formation of L-asparagine. The enzyme catalyzing the formation of the non-protein amino acid beta-cyanoalanine from cysteine and cyanide, i.e. β-cyanoalanine synthase has been partially purified and characterized in spinach and <Arabidopsis thaliana [PMID 10889265].
